Urea degradation in Paenibacillus methanolicus

Class: Nitrogen metabolism. Proteins placed by automatic annotation (unreviewed entries).

Sub-pathway: CO(2) and NH(3) from urea (urease route)
Step 1 of 1: urease (EC 3.5.1.5). Genes: ureA (BCM02_11064, A0A5S5BVA9), ureB (BCM02_11063, A0A5S5BVV7), ureC (BCM02_11062, A0A5S5BZK2)
  urea + 2 H2O + H(+) = hydrogencarbonate + 2 NH4(+) [RHEA:20557]
